L-valine biosynthesis in Sphingobium boeckii

Class: Amino-acid biosynthesis. Proteins placed by automatic annotation (unreviewed entries).

Sub-pathway: L-valine from pyruvate
Step 1 of 4: acetolactate synthase (EC 2.2.1.6). Genes: FHS49_003500 (A0A7W9AKR8), FHS49_003499 (A0A7W9EH74)
  2 pyruvate + H(+) = (2S)-2-acetolactate + CO2 [RHEA:25249]
Step 2 of 4: ketol-acid reductoisomerase (NADP(+)) (EC 1.1.1.86); ketol-acid reductoisomerase [NAD(P)(+)] (EC 1.1.1.383). Genes: ilvC (FHS49_003501, A0A7W9AKP9)
  (2R)-2,3-dihydroxy-3-methylbutanoate + NADP(+) = (2S)-2-acetolactate + NADPH + H(+) [RHEA:22068]
  (2R,3R)-2,3-dihydroxy-3-methylpentanoate + NADP(+) = (S)-2-ethyl-2-hydroxy-3-oxobutanoate + NADPH + H(+) [RHEA:13493]
Step 3 of 4: dihydroxy-acid dehydratase (EC 4.2.1.9). Genes: ilvD (FHS49_003157, A0A7W9AKK3)
  (2R)-2,3-dihydroxy-3-methylbutanoate = 3-methyl-2-oxobutanoate + H2O [RHEA:24809]
  (2R,3R)-2,3-dihydroxy-3-methylpentanoate = (S)-3-methyl-2-oxopentanoate + H2O [RHEA:27694]
Step 4 of 4: branched-chain-amino-acid transaminase (EC 2.6.1.42). Genes: FHS49_003615 (A0A7W9EFR2)
  L-leucine + 2-oxoglutarate = 4-methyl-2-oxopentanoate + L-glutamate [RHEA:18321]
  L-isoleucine + 2-oxoglutarate = (S)-3-methyl-2-oxopentanoate + L-glutamate [RHEA:24801]
  L-valine + 2-oxoglutarate = 3-methyl-2-oxobutanoate + L-glutamate [RHEA:24813]
